# Ascorbate and aldarate metabolism - Pseudomonas mosselii
KEGG pathway pmol00053
Organism: Pseudomonas mosselii (Prokaryotes > Bacteria > other Gammaproteobacteria > Pseudomonas)
The steps and any description are KEGG's general ones. This genome's genes are matched to them by orthology.
Only part of this genome's gene assignments is listed here.
Class: Metabolism > Carbohydrate metabolism

[UDP-GlcA/GalA biosynthesis, UDP-Glc => UDP-GlcA => UDP-GalA (module M00999, complete in this genome)]
Step 1: UDP-glucose => UDP-glucuronate. UDP-glucose + H2O + 2 NAD+ <=> UDP-glucuronate + 2 NADH + 2 H+ (R00286, EC 1.1.1.22). Catalysed by UDPglucose 6-dehydrogenase: CLJ08_00615.
Step 2: UDP-glucuronate <=> UDP-D-galacturonate (R01385, EC 5.1.3.6). Catalysed by UDP-glucuronate 4-epimerase: CLJ08_00620.

[Modules complete in this genome]
* UDP-GlcA/GalA biosynthesis, UDP-Glc => UDP-GlcA => UDP-GalA (M00999)
